# Hippo signaling pathway - multiple species - Dipodomys ordii (Ord's kangaroo rat)
KEGG pathway dord04392
Organism: Dipodomys ordii (Ord's kangaroo rat) (Eukaryotes > Animals > Mammals > Rodents)
Projected from a reference pathway through KEGG orthologs, so not all of it need apply to this organism.
Class: Environmental Information Processing > Signal transduction

Hippo signaling pathways control diverse aspects of cell proliferation, survival, and morphogenesis in eukaryotes. The core organization of these networks is conserved over a billion years of evolution, with related forms described in animals and fungi. In Drosophila and mammals, Hippo/MST co-operate with Mats/Mob1 and Salvador/WW45 to activate Warts/LATS, which negatively regulates Yorkie/YAP. Yorkie/YAP interact with Scalloped/TEAD to promote gene transcriptions and control organ size through the balance between cell proliferation and apoptosis. In C. elegans, WTS-1 YAP-1 EGL-44 axis is conserved and regulates thermotolerance and healthy lifespan. In S. cerevisiae, the LATS-related Dbf2 or Dbf20 kinase in complex with Mob1 controls mitotic exit and cytokinesis, and the Hippo/MST family of kinases, STE-20, modulates Tec1, the putative yeast TEAD ortholog.

[Interactions and regulation (reference wiring, genes placed by orthology)]
- Dchs2/Dchs1 indirectly activates the complex of Wwc1 + Nf2 + Frmd6.
- Rassf1 activates Stk3.
- Stk3 activates Lats2/Lats1 and Mob1b/Mob1a by phosphorylation.
- Lats2/Lats1 inhibits Yap1/Wwtr1 by phosphorylation.
- Rassf6 inhibits Stk3.
- Fat4 indirectly activates the complex of Wwc1 + Nf2 + Frmd6.
- 105992104 [CSNK1E] indirectly activates the complex of Wwc1 + Nf2 + Frmd6.
- Wwc1 indirectly activates the complex of Sav1 + Stk3.
- Rassf2/Rassf4 inhibits Stk3.
- Lats2/Lats1 inhibits Yap1 by phosphorylation.
- Ajuba/Limd1 inhibits Sav1 and Lats2/Lats1.
- Yap1/Wwtr1 binds Tead4 group (Tead4, Tead2, Tead1, Tead3).
- Dchs2/Dchs1 indirectly activates the complex of Wwc1 + Nf2.
- Fat4 indirectly activates the complex of Wwc1 + Nf2.
- 105992104 [CSNK1E] indirectly activates the complex of Wwc1 + Nf2.
- Wwc1 indirectly activates the complex of Sav1 + Stk3.
- Yap1 binds Tead4 group.
- Lats2/Lats1 inhibits Yap1.
- Pak1 indirectly activates Tead4 group.

[Genes]
- Pak1 (105984085): LOW QUALITY PROTEIN: serine/threonine-protein kinase PAK 1 [K04409; EC 2.7.11.1]
- Stk3 (105982844): serine/threonine-protein kinase 3 [K04412]
- Mob1b (105988447): MOB kinase activator 1 [K06685]
- Mob1a (105999577): MOB kinase activator 1 [K06685]
- Lats2 (105982528): serine/threonine-protein kinase LATS2 [K08791; EC 2.7.11.1]
- Lats1 (105993673): serine/threonine-protein kinase LATS1 isoform X1 [K08791; EC 2.7.11.1]
- 105992104: casein kinase I isoform epsilon isoform X1 [K08960; EC 2.7.11.1]
- Tead4 (105991046): transcriptional enhancer factor TEF-3 [K09448]
- Tead2 (105994150): transcriptional enhancer factor TEF-4 [K09448]
- Tead1 (105995130): transcriptional enhancer factor TEF-1 isoform X1 [K09448]
- Tead3 (105995752): transcriptional enhancer factor TEF-5 [K09448]
- Rassf1 (105994610): ras association domain-containing protein 1 isoform X1 [K09850]
- Rassf2 (105981712): Ras association domain-containing protein 2/4 [K09851]
- Rassf4 (105998913): Ras association domain-containing protein 2/4 [K09851]
- Rassf6 (105988590): Ras association domain-containing protein 6 [K09854]
- Dchs2 (105995841): protocadherin-16/23 [K16507]
- Dchs1 (106000316): protocadherin-16/23 [K16507]
- Fat4 (105989862): protocadherin Fat 4 [K16669]
- Ajuba (105992539): LIM domain-containing protein ajuba isoform X1 [K16682]
- Limd1 (105996195): LIM domain-containing protein 1 [K16682]
- Nf2 (105984321): merlin [K16684]
- Wwc1 (105994958): protein KIBRA [K16685]
- Sav1 (105982680): scaffold protein salvador [K16686]
- Yap1 (105980855): transcriptional coactivator YAP1 [K16687]
- Wwtr1 (105995953): WW domain-containing transcription regulator protein 1 [K16820]
- Frmd6 (105982678): FERM domain-containing protein 6 [K16822]
